Organism: Oryza sativa ssp. japonica
Source: MapMan bin assignment (PLAZA 5.0)

Genes assigned to this bin (1):
- LOC4337495 (uncharacterized LOC4337495)

MapMan bin: Protein translocation > endoplasmic reticulum > GET post-translational insertion system > GET4-GET5 scaffold subcomplex > component SGT2
Identifier: 23.3.2.3.2
Parent bin: Protein translocation > endoplasmic reticulum > GET post-translational insertion system > GET4-GET5 scaffold subcomplex
